Organism: Streptomyces netropsis. Proteins placed by automatic annotation (unreviewed entries).

Sub-pathway: ppGpp from GTP
Step 1 of 2: GTP diphosphokinase (EC 2.7.6.5). Genes: FHS38_002502 (A0A7W7LAI0)
  GTP + ATP = guanosine 3'-diphosphate 5'-triphosphate + AMP [RHEA:22088]

Pathway: ppGpp biosynthesis (purine metabolism) in Streptomyces netropsis.
